# Streptomycin biosynthesis - Nitratidesulfovibrio vulgaris Miyazaki F
KEGG pathway dvm00521
Organism: Nitratidesulfovibrio vulgaris Miyazaki F (Prokaryotes > Bacteria > Thermodesulfobacteriota > Nitratidesulfovibrio)
Genes are placed on KEGG's reference pathway by orthology. The organism may not use every step.
Class: Metabolism > Biosynthesis of other secondary metabolites

Streptomycin is an aminocyclitol-aminoglycoside antibiotic produced by Streptomyces griseus. Streptomycin consists of aminocyclitol (streptidine), 6-deoxyhexose (streptose), and N-methyl-L-glucosamine moieties, which are formed by independent biosynthetic pathways. All of the moieties are derived from D-glucose. The streptidine moiety is synthesized via myo-inositol, which is then oxidized at C-1 and transaminated to give scyllo-inosamine. After phosphorylation, the compound is transamidinated by arginine. The same procedure is repeated at the C-3 position. The streptose moiety is made from D-glucose via a dTDP-glucose pathway. The exact biosynthetic route for the N-methyl-L-glucosamine moiety is unknown, though the biosynthetic gene cluster have been proposed.

dTDP-L-Rha biosynthesis, Glc-1P => dTDP-L-Rha (module M00793, complete in this genome)
(1) D-Glucose 1-phosphate => dTDP-glucose. dTTP + D-Glucose 1-phosphate <=> Diphosphate + dTDP-glucose (R02328, EC 2.7.7.24). Catalysed by glucose-1-phosphate thymidylyltransferase: DvMF_1381.
(2) dTDP-glucose => dTDP-4-oxo-6-deoxy-D-glucose. dTDP-glucose <=> dTDP-4-oxo-6-deoxy-D-glucose + H2O (R06513, EC 4.2.1.46). Catalysed by dTDP-glucose 4,6-dehydratase: DvMF_0141.
(3) dTDP-4-oxo-6-deoxy-D-glucose <=> dTDP-4-dehydro-beta-L-rhamnose (R06514, EC 5.1.3.13). Catalysed by dTDP-4-dehydrorhamnose 3,5-epimerase: DvMF_2692, DvMF_1910.
(4) dTDP-4-dehydro-beta-L-rhamnose => dTDP-L-rhamnose. dTDP-L-rhamnose + NADP+ <=> dTDP-4-dehydro-beta-L-rhamnose + NADPH + H+ (R02777, EC 1.1.1.133). Catalysed by dTDP-4-dehydrorhamnose reductase: DvMF_0140.

Further reactions
- D-Glucose 1-phosphate <=> D-Glucose 6-phosphate (R08639, EC 5.4.2.2). Catalysed by phosphoglucomutase: DvMF_0227; phosphomannomutase / phosphoglucomutase: DvMF_2673.
- 1D-myo-Inositol 3-phosphate => myo-Inositol. 1D-myo-Inositol 3-phosphate + H2O <=> myo-Inositol + Orthophosphate (R01187, EC 3.1.3.25). Catalysed by myo-inositol-1(or 4)-monophosphatase: DvMF_1050, DvMF_0345.
- D-Glucose => D-Glucose 6-phosphate. ATP + D-Glucose <=> ADP + D-Glucose 6-phosphate (R00299, EC 2.7.1.2). Catalysed by glucokinase: DvMF_0900.

Modules complete in this genome
- dTDP-L-Rha biosynthesis, Glc-1P => dTDP-L-Rha (M00793)
